One subsystem of KBase model GCF_000013165.1, a genome-scale metabolic model of Ehrlichia sennetsu str. Miyayama: 15 reactions and 1 gene.
The model file names no subsystems; reactions are grouped by the subsystem or pathway that their identifiers have in BiGG, VMH, KEGG or MetaCyc, so a group may be only a fragment of its pathway.

1. N-(5-Phospho-D-ribosyl)anthranilate:pyrophosphate phosphoribosyl-transferase, EC 2.4.2.18
   Anthranilate + PRPP => PPi + H+ + N-5-phosphoribosyl-anthranilate  (cytosol)

2. N-(5-Phospho-beta-D-ribosyl)anthranilate ketol-isomerase, EC 5.3.1.24
   N-5-phosphoribosyl-anthranilate => 1-(2-carboxyphenylamino)-1-deoxyribulose 5-phosphate  (cytosol)

3. 1-(2-Carboxyphenylamino)-1-deoxy-D-ribulose-5-phosphate carboxy-lyase(cyclizing), EC 4.1.1.48
   H+ + 1-(2-carboxyphenylamino)-1-deoxyribulose 5-phosphate => H2O + CO2 + Indoleglycerol phosphate  (cytosol)

4. (1S,2R)-1-C-(indol-3-yl)glycerol 3-phosphate D-glyceraldehyde-3-phosphate-lyase, EC 4.1.2.8, 4.2.1.20
   Indoleglycerol phosphate => Glyceraldehyde3-phosphate + indol  (cytosol)

5. Phosphoenolpyruvate:D-erythrose-4-phosphate C-(1-carboxyvinyl)transferase (phosphate hydrolysing, 2-carboxy-2-oxoethyl-forming), EC 2.5.1.54, 4.1.2.15
   H2O + Phosphoenolpyruvate + D-Erythrose4-phosphate => Phosphate + DAHP  (cytosol)

6. 2-Dehydro-3-deoxy-D-arabino-heptonate 7-phosphate phosphate-lyase (cyclyzing), EC 4.2.3.4
   DAHP => Phosphate + 5-Dehydroquinate  (cytosol)

7. 3-Dehydroquinate hydro-lyase, EC 4.2.1.10
   5-Dehydroquinate => H2O + 3-Dehydroshikimate  (cytosol)

8. 3-Dehydroshikimate hydro-lyase, EC 4.2.1.118
   3-Dehydroshikimate => H2O + Protocatechuate  (cytosol)

9. Shikimate:NADP+ 3-oxidoreductase, EC 1.1.1.25, 1.1.1.282
   NADPH + H+ + 3-Dehydroshikimate => NADP + Shikimate  (cytosol)

10. ATP:shikimate 3-phosphotransferase, EC 2.7.1.71
   ATP + Shikimate => ADP + H+ + 3-phosphoshikimate  (cytosol)

11. Phosphoenolpyruvate:3-phosphoshikimate 5-O-(1-carboxyvinyl)-transferase, EC 2.5.1.19
   Phosphoenolpyruvate + 3-phosphoshikimate <=> Phosphate + 5-O--1-Carboxyvinyl-3-phosphoshikimate  (cytosol)
   Genes: NSE_RS00705

12. 5-O-(1-Carboxyvinyl)-3-phosphoshikimate phosphate-lyase (chorismate-forming), EC 4.2.3.5
   5-O--1-Carboxyvinyl-3-phosphoshikimate => Phosphate + Chorismate  (cytosol)

13. Chorismate pyruvatemutase, EC 5.4.99.5
   Chorismate => Prephenate  (cytosol)

14. prephenate hydro-lyase (decarboxylating; phenylpyruvate-forming), EC 4.2.1.51, 4.2.1.91
   H+ + Prephenate => H2O + CO2 + Phenylpyruvate  (cytosol)

15. Prephenate:NADP+ oxidoreductase(decarboxylating), EC 1.3.1.13
   NADP + Prephenate => NADPH + CO2 + p-hydroxyphenylpyruvate  (cytosol)

Subsystem: Phenylalanine, tyrosine and tryptophan biosynthesis